Organism: Candidatus Tokpelaia hoelldobleri. Proteins placed by automatic annotation (unreviewed entries).

Sub-pathway: L-histidine from 5-phospho-alpha-D-ribose 1-diphosphate
Step 7 of 9: histidinol-phosphate transaminase (EC 2.6.1.9). Genes: hisC (BHV28_16290, A0A1U9JWQ1)
  L-histidinol phosphate + 2-oxoglutarate = 3-(imidazol-4-yl)-2-oxopropyl phosphate + L-glutamate [RHEA:23744]

Pathway: L-histidine biosynthesis (amino-acid biosynthesis) in Candidatus Tokpelaia hoelldobleri.
